Purine metabolism in unclassified Clostridiales 2 (metagenomic species pangenome msp_1179)
Subsystem of Gut microbiome atlas model msp_1179, a genome-scale metabolic model of unclassified Clostridiales 2 (metagenomic species pangenome msp_1179). It holds 52 reactions.
The model file names no subsystems; reactions are grouped by the subsystem or pathway that their identifiers have in BiGG, VMH, KEGG or MetaCyc, so a group may be only a fragment of its pathway.

- H2O + ATP => ADP + Phosphate + H+ in the cytosol. ATP phosphohydrolase (protein-secreting) (EC 3.6.1.3, 3.6.1.5, 3.6.1.8, 3.6.1.15, 3.6.3.1, 3.6.3.2, 3.6.3.3, 3.6.3.4, 3.6.3.5, 3.6.3.6, 3.6.3.7, 3.6.3.8, 3.6.3.9, 3.6.3.10, 3.6.3.11, 3.6.3.12, 3.6.3.14, 3.6.3.15, 3.6.3.16, 3.6.3.17, 3.6.3.18, 3.6.3.19, 3.6.3.20, 3.6.3.21, 3.6.3.22, 3.6.3.23, 3.6.3.24, 3.6.3.25, 3.6.3.26, 3.6.3.27, 3.6.3.28, 3.6.3.29, 3.6.3.30, 3.6.3.31, 3.6.3.32, 3.6.3.33, 3.6.3.34, 3.6.3.35, 3.6.3.36, 3.6.3.37, 3.6.3.38, 3.6.3.39, 3.6.3.40, 3.6.3.41, 3.6.3.42, 3.6.3.43, 3.6.3.44, 3.6.3.46, 3.6.3.47, 3.6.3.48, 3.6.3.49, 3.6.3.50, 3.6.3.51, 3.6.3.52, 3.6.3.53, 3.6.4.1, 3.6.4.2, 3.6.4.3, 3.6.4.4, 3.6.4.5, 3.6.4.6, 3.6.4.7, 3.6.4.8, 3.6.4.9, 3.6.4.10, 3.6.4.11, 3.6.1.-), no gene assigned.
- ATP => PPi + cAMP in the cytosol. ATP pyrophosphate-lyase (cyclizing) (EC 4.6.1.1), no gene assigned.
- ATP + AMP <=> 2 ADP in the cytosol. ATP:AMP phosphotransferase (EC 2.7.4.3), no gene assigned.
- H2O + AMP <=> ribose-5-phosphate + Adenine in the cytosol. AMP phosphoribohydrolase (EC 3.2.2.4), no gene assigned.
- PRPP + Adenine => PPi + AMP in the cytosol. AMP:pyrophosphate phosphoribosyltransferase (EC 2.4.2.7, 2.4.2.8), no gene assigned.
- Phosphate + H+ + Adenosine <=> Adenine + Ribose 1-phosphate in the cytosol. Adenosine:orthophosphate ribosyltransferase (EC 2.4.2.1), no gene assigned.
- Phosphate + H+ + Deoxyadenosine <=> Adenine + deoxyribose-1-phosphate in the cytosol. Deoxyadenosine:orthophosphate ribosyltransferase (EC 2.4.2.1, 2.4.2.4), no gene assigned.
- Phosphate + H+ + Deoxyguanosine <=> Guanine + deoxyribose-1-phosphate in the cytosol. Deoxyguanosine:orthophosphate ribosyltransferase (EC 2.4.2.1, 2.4.2.4), no gene assigned.
- PRPP + Guanine => PPi + GMP in the cytosol. GMP:pyrophosphate phosphoribosyltransferase (EC 2.4.2.7, 2.4.2.8, 2.4.2.22), no gene assigned.
- ATP + GMP <=> ADP + GDP in the cytosol. ATP:(d)GMP phosphotransferase (EC 2.7.4.8), no gene assigned.
- ATP + NH3 + XMP <=> PPi + AMP + H+ + GMP in the cytosol. Xanthosine-5'-phosphate:ammonia ligase (AMP-forming) (EC 6.3.4.1, 6.3.5.2), no gene assigned.
- H2O + H+ + Guanine => NH3 + XAN in the cytosol. Guanine aminohydrolase (EC 3.5.4.3), no gene assigned.
- PRPP + XAN => PPi + XMP in the cytosol. XMP:pyrophosphate phosphoribosyltransferase (EC 2.4.2.22, 2.4.2.8), no gene assigned.
- H2O + NAD + IMP <=> NADH + H+ + XMP in the cytosol. IMP:NAD+ oxidoreductase (EC 1.1.1.205), no gene assigned.
- H2O + ATP + L-Glutamine + XMP => PPi + AMP + L-Glutamate + H+ + GMP in the cytosol. Xanthosine-5'-phosphate:L-glutamine amido-ligase (AMP-forming) (EC 6.3.5.2), no gene assigned.
- Phosphate + H+ + Xanthosine <=> XAN + Ribose 1-phosphate in the cytosol. Xanthosine:orthophosphate ribosyltransferase (EC 2.4.2.1), no gene assigned.
- Phosphate + H+ + Inosine <=> HYXN + Ribose 1-phosphate in the cytosol. inosine:orthophosphate ribosyltransferase (EC 2.4.2.1, 2.4.2.15), no gene assigned.
- PRPP + HYXN => PPi + IMP in the cytosol. IMP:pyrophosphate phosphoribosyltransferase (EC 2.4.2.8), no gene assigned.
- H2O + IMP <=> FAICAR in the cytosol. IMP 1,2-hydrolase (decyclizing) (EC 3.5.4.10), no gene assigned.
- GTP + L-Aspartate + IMP <=> Phosphate + GDP + 2 H+ + Adenylosuccinate in the cytosol. IMP:L-aspartate ligase (GDP-forming) (EC 6.3.4.4), no gene assigned.
- Phosphate + H+ + Deoxyinosine <=> HYXN + deoxyribose-1-phosphate in the cytosol. Deoxyinosine:orthophosphate ribosyltransferase (EC 2.4.2.1, 2.4.2.4), no gene assigned.
- Phosphate + H+ + Guanosine <=> Guanine + Ribose 1-phosphate in the cytosol. guanosine:orthophosphate ribosyltransferase (EC 2.4.2.1, 2.4.2.15), no gene assigned.
- ATP + Adenosine => ADP + AMP in the cytosol. ATP:adenosine 5'-phosphotransferase (EC 2.7.1.20, 2.7.1.74), no gene assigned.
- ATP + GDP <=> ADP + GTP in the cytosol. ATP:nucleoside-diphosphate phosphatransferase (EC 2.7.4.6), no gene assigned.
- ATP + NDP <=> ADP + NTP in the cytosol. ATP:nucleoside-diphosphate phosphatransferase (EC 2.7.4.6), no gene assigned.
- H2O + GTP => PPi + GMP in the cytosol. Guanosine 5'-triphosphate pyrophosphohydrolase (EC 3.6.1.8, 3.6.1.19), no gene assigned.
- ATP + GTP => AMP + Guanosine 5'-triphosphate,3'-diphosphate in the cytosol. ATP:GTP 3'-pyrophosphotransferase (EC 2.7.6.5), no gene assigned.
- H2O + Guanosine 5'-triphosphate,3'-diphosphate => Phosphate + H+ + Guanosine 3',5'-bis(diphosphate) in the cytosol. Guanosine 3'-diphosphate 5'-triphosphate 5'-phosphohydrolase (EC 3.6.1.11, 3.6.1.40), no gene assigned.
- H2O + Guanosine 3',5'-bis(diphosphate) => PPi + GDP in the cytosol. Guanosine-3',5'-bis(diphosphate) 3'-pyrophosphohydrolase (EC 3.1.7.2), no gene assigned.
- GDP + Phosphoenolpyruvate => Pyruvate + GTP in the cytosol. GTP:pyruvate O2-phosphotransferase (EC 2.7.1.40), no gene assigned.
- GTP => PPi + cGMP in the cytosol. GTP pyrophosphate-lyase (cyclizing) (EC 4.6.1.1, 4.6.1.2), no gene assigned.
- ATP + IDP <=> ADP + ITP in the cytosol. ATP:nucleoside-diphosphate phosphatransferase (EC 2.7.4.6), no gene assigned.
- H2O + ITP => PPi + IMP in the cytosol. Inosine 5'-triphosphate pyrophosphohydrolase (EC 3.6.1.8, 3.6.1.19), no gene assigned.
- H2O + L-Glutamine + PRPP => PPi + L-Glutamate + 5-Phosphoribosylamine in the cytosol. 5-Phosphoribosylamine:pyrophosphate phosphoribosyltransferase (EC 2.4.2.14), no gene assigned.
- ATP + Glycine + 5-Phosphoribosylamine => ADP + Phosphate + H+ + GAR in the cytosol. 5-Phospho-D-ribosylamine:glycine ligase (ADP-forming) (EC 6.3.4.13), no gene assigned.
- 10-Formyltetrahydrofolate + GAR => H+ + Tetrahydrofolate + N-Formyl-GAR in the cytosol. 10-Formyltetrahydrofolate:5'-phosphoribosylglycinamide (EC 2.1.2.2), no gene assigned.
- H2O + ATP + L-Glutamine + N-Formyl-GAR => ADP + Phosphate + L-Glutamate + H+ + 5'-Phosphoribosylformylglycinamidine in the cytosol. 5'-Phosphoribosylformylglycinamide:L-glutamine amido-ligase (EC 6.3.5.3), no gene assigned.
- ATP + 5'-Phosphoribosylformylglycinamidine <=> ADP + Phosphate + H+ + AIR in the cytosol. 2-(Formamido)-N1-(5-phosphoribosyl)acetamidine cyclo-ligase (EC 6.3.3.1), no gene assigned.
- H2O + H+ + Adenosine => NH3 + Inosine in the cytosol. Adenosine aminohydrolase (EC 3.5.4.4), no gene assigned.
- ATP + APS => Sulfate + H+ + AppppA in the cytosol. APS:ATP adenylyltransferase (EC 2.7.7.53), no gene assigned.
- Phosphate + H+ + AppppA => ATP + ADP in the cytosol. ADP:ATP adenylyltransferase (EC 2.7.7.53), no gene assigned.
- H+ + Deoxyguanosine + Triphosphate => H2O + dGTP in the cytosol. dGTP triphosphohydrolase (EC 3.1.5.1), no gene assigned.
- H2O + dGTP => PPi + dGMP in the cytosol. 2'-Deoxyguanosine 5'-triphosphate pyrophosphohydrolase (EC 3.6.1.19), no gene assigned.
- ATP + dGMP <=> ADP + dGDP in the cytosol. ATP:(d)GMP phosphotransferase (EC 2.7.4.12, 2.7.4.8), no gene assigned.
- ATP + dGDP <=> ADP + dGTP in the cytosol. ATP:nucleoside-diphosphate phosphatransferase (EC 2.7.4.6), no gene assigned.
- Phosphoenolpyruvate + dGDP => Pyruvate + dGTP in the cytosol. dATP:pyruvate O2-phosphotransferase (EC 2.7.1.40), no gene assigned.
- H2O + H+ + Deoxyadenosine => NH3 + Deoxyinosine in the cytosol. Deoxyadenosine aminohydrolase (EC 3.5.4.4), no gene assigned.
- H2O + XTP => PPi + XMP in the cytosol. XTP pyrophosphohydrolase (EC 3.6.1.19), no gene assigned.
- ATP + dIDP <=> ADP + dITP in the cytosol. ATP:nucleoside-diphosphate phosphatransferase (EC 2.7.4.6), no gene assigned.
- H2O + dITP => PPi + dIMP in the cytosol. 2'-Deoxyinosine-5'-triphosphate pyrophosphohydrolase (EC 3.6.1.19), no gene assigned.
- 10-Formyltetrahydrofolate + AICAR => Tetrahydrofolate + FAICAR in the cytosol. 10-Formyltetrahydrofolate:5'-phosphoribosyl-5-amino-4- (EC 2.1.2.3), no gene assigned.
- GTP + trdrd => H2O + dGTP + trdox in the cytosol. Ribonucleotide reductase: GTP (EC 1.17.4.2), no gene assigned.